Organism: Magnolia biondii
Source: MapMan bin assignment (PLAZA 5.0)

Genes assigned to this bin (3):
- MBI17_g35262_MAGBIO
- MBI17_g42624_MAGBIO
- MBI18_g02843_MAGBIO

MapMan bin: Protein homeostasis > autophagy > phagophore expansion > ATG8-binding cargo receptor activities > cargo receptor protein (ATI1/2)
Identifier: 19.3.3.1.1
Parent bin: Protein homeostasis > autophagy > phagophore expansion > ATG8-binding cargo receptor activities
